MapMan bin: External stimuli response > pathogen > effector-triggered immunity (ETI) network > RIN4-RPM1 immune signalling
Species: Lonicera japonica
Database: MapMan bin assignment (PLAZA 5.0)
Identifier: 26.9.2.2
Parent bin: External stimuli response > pathogen > effector-triggered immunity (ETI) network
Child terms with annotated genes: External stimuli response > pathogen > effector-triggered immunity (ETI) network > RIN4-RPM1 immune signalling > CC-NLR-type effector receptor (RPM1) (2); External stimuli response > pathogen > effector-triggered immunity (ETI) network > RIN4-RPM1 immune signalling > RPM1-interacting factor (RIN4) (1); External stimuli response > pathogen > effector-triggered immunity (ETI) network > RIN4-RPM1 immune signalling > RIN4-protein kinase (RIPK) (2); External stimuli response > pathogen > effector-triggered immunity (ETI) network > RIN4-RPM1 immune signalling > RIN4-regulatory factor (GCN4) (1)

External stimuli response > pathogen > effector-triggered immunity (ETI) network > RIN4-RPM1 immune signalling > CC-NLR-type effector receptor (RPM1) (2):
Lj3C845T7, Lj8C136T7

External stimuli response > pathogen > effector-triggered immunity (ETI) network > RIN4-RPM1 immune signalling > RPM1-interacting factor (RIN4) (1):
Lj2A1127T51

External stimuli response > pathogen > effector-triggered immunity (ETI) network > RIN4-RPM1 immune signalling > RIN4-protein kinase (RIPK) (2):
- Lj4A913T62
- Lj5C36T14

External stimuli response > pathogen > effector-triggered immunity (ETI) network > RIN4-RPM1 immune signalling > RIN4-regulatory factor (GCN4) (1):
- Lj5C63T16
